Organism: Geopseudomonas sagittaria. Proteins placed by automatic annotation (unreviewed entries).

Sub-pathway: IMP from 5-formamido-1-(5-phospho-D-ribosyl)imidazole-4-carboxamide
Step 1 of 1: IMP cyclohydrolase (EC 3.5.4.10); phosphoribosylaminoimidazolecarboxamide formyltransferase (EC 2.1.2.3). Genes: purH (SAMN05216229_11391, A0A1I5WGP7)
  IMP + H2O = 5-formamido-1-(5-phospho-D-ribosyl)imidazole-4-carboxamide [RHEA:18445]
  (6R)-10-formyltetrahydrofolate + 5-amino-1-(5-phospho-beta-D-ribosyl)imidazole-4-carboxamide = 5-formamido-1-(5-phospho-D-ribosyl)imidazole-4-carboxamide + (6S)-5,6,7,8-tetrahydrofolate [RHEA:22192]

Sub-pathway: N(1)-(5-phospho-D-ribosyl)glycinamide from 5-phospho-alpha-D-ribose 1-diphosphate
Step 1 of 2: amidophosphoribosyltransferase (EC 2.4.2.14). Genes: purF (SAMN05216229_11159, A0A1I5VNG3)
  5-phospho-beta-D-ribosylamine + L-glutamate + diphosphate = 5-phospho-alpha-D-ribose 1-diphosphate + L-glutamine + H2O [RHEA:14905]
Step 2 of 2: phosphoribosylamine--glycine ligase (EC 6.3.4.13). Genes: purD (SAMN05216229_11390, A0A1I5WGA6)
  5-phospho-beta-D-ribosylamine + glycine + ATP = N(1)-(5-phospho-beta-D-ribosyl)glycinamide + ADP + phosphate + H(+) [RHEA:17453]

Sub-pathway: N(2)-formyl-N(1)-(5-phospho-D-ribosyl)glycinamide from N(1)-(5-phospho-D-ribosyl)glycinamide (10-formyl THF route)
Step 1 of 1: phosphoribosylglycinamide formyltransferase 1 (EC 2.1.2.2). Genes: purN (SAMN05216229_110145, A0A1I5VEQ7)
  N(1)-(5-phospho-beta-D-ribosyl)glycinamide + (6R)-10-formyltetrahydrofolate = N(2)-formyl-N(1)-(5-phospho-beta-D-ribosyl)glycinamide + (6S)-5,6,7,8-tetrahydrofolate + H(+) [RHEA:15053]

Sub-pathway: N(2)-formyl-N(1)-(5-phospho-D-ribosyl)glycinamide from N(1)-(5-phospho-D-ribosyl)glycinamide (formate route)
Step 1 of 1: phosphoribosylglycinamide formyltransferase 2 (EC 6.3.1.21). Genes: purT (SAMN05216229_10977, A0A1I5UWX8)
  N(1)-(5-phospho-beta-D-ribosyl)glycinamide + formate + ATP = N(2)-formyl-N(1)-(5-phospho-beta-D-ribosyl)glycinamide + ADP + phosphate + H(+) [RHEA:24829]

Sub-pathway: 5-amino-1-(5-phospho-D-ribosyl)imidazole from N(2)-formyl-N(1)-(5-phospho-D-ribosyl)glycinamide
Step 1 of 2: phosphoribosylformylglycinamidine synthase (EC 6.3.5.3). Genes: purL (SAMN05216229_10983, A0A1I5UWD7)
  N(2)-formyl-N(1)-(5-phospho-beta-D-ribosyl)glycinamide + L-glutamine + ATP + H2O = 2-formamido-N(1)-(5-O-phospho-beta-D-ribosyl)acetamidine + L-glutamate + ADP + phosphate + H(+) [RHEA:17129]
Step 2 of 2: phosphoribosylformylglycinamidine cyclo-ligase (EC 6.3.3.1). Genes: purM (SAMN05216229_110144, A0A1I5VEN7)
  2-formamido-N(1)-(5-O-phospho-beta-D-ribosyl)acetamidine + ATP = 5-amino-1-(5-phospho-beta-D-ribosyl)imidazole + ADP + phosphate + H(+) [RHEA:23032]

Sub-pathway: 5-amino-1-(5-phospho-D-ribosyl)imidazole-4-carboxylate from 5-amino-1-(5-phospho-D-ribosyl)imidazole (N5-CAIR route)
Step 1 of 2: 5-(carboxyamino)imidazole ribonucleotide synthase (EC 6.3.4.18). Genes: purK (SAMN05216229_13011, A0A1I5Z822)
  5-amino-1-(5-phospho-beta-D-ribosyl)imidazole + hydrogencarbonate + ATP = 5-carboxyamino-1-(5-phospho-D-ribosyl)imidazole + ADP + phosphate + 2 H(+) [RHEA:19317]
Step 2 of 2: 5-(carboxyamino)imidazole ribonucleotide mutase (EC 5.4.99.18). Genes: purE (SAMN05216229_13010, A0A1I5Z813)
  5-carboxyamino-1-(5-phospho-D-ribosyl)imidazole + H(+) = 5-amino-1-(5-phospho-D-ribosyl)imidazole-4-carboxylate [RHEA:13193]

Sub-pathway: 5-amino-1-(5-phospho-D-ribosyl)imidazole-4-carboxamide from 5-amino-1-(5-phospho-D-ribosyl)imidazole-4-carboxylate
Step 1 of 2: phosphoribosylaminoimidazolesuccinocarboxamide synthase (EC 6.3.2.6). Genes: purC (SAMN05216229_11096, A0A1I5VD45)
  5-amino-1-(5-phospho-D-ribosyl)imidazole-4-carboxylate + L-aspartate + ATP = (2S)-2-[5-amino-1-(5-phospho-beta-D-ribosyl)imidazole-4-carboxamido]succinate + ADP + phosphate + 2 H(+) [RHEA:22628]
Step 2 of 2: adenylosuccinate lyase (EC 4.3.2.2). Genes: SAMN05216229_11820 (A0A1I5XX81)
  N(6)-(1,2-dicarboxyethyl)-AMP = fumarate + AMP [RHEA:16853]
  (2S)-2-[5-amino-1-(5-phospho-beta-D-ribosyl)imidazole-4-carboxamido]succinate = 5-amino-1-(5-phospho-beta-D-ribosyl)imidazole-4-carboxamide + fumarate [RHEA:23920]

Sub-pathway: formate from 10-formyl-5,6,7,8-tetrahydrofolate
Step 1 of 1: formyltetrahydrofolate deformylase (EC 3.5.1.10). Genes: purU (SAMN05216229_10129, A0A1I5NJ07), purU (SAMN05216229_10156, A0A1I5NL35), purU (SAMN05216229_101361, A0A1I5P6T0)
  (6R)-10-formyltetrahydrofolate + H2O = (6S)-5,6,7,8-tetrahydrofolate + formate + H(+) [RHEA:19833]

Pathway: IMP biosynthesis via de novo pathway (purine metabolism) in Geopseudomonas sagittaria.
